Organism: Pradoshia D12, genome GCF_008935075.1 (Bacilli); 11 of 15 orthologous groups of one pathway present.

- NuoB, NADH:ubiquinone oxidoreductase 20 kD subunit (chain B) or related Fe-S oxidoreductase (COG0377; EC 7.1.1.2): F7984_RS17990 (WP_066109280.1, 170 aa)
  a ubiquinone + NADH + 5 H(+)(in) = a ubiquinol + NAD(+) + 4 H(+)(out)
- NuoD, NADH:ubiquinone oxidoreductase 49 kD subunit (chain D) (COG0649; EC 7.1.1.2): F7984_RS17980 (WP_066103293.1, 366 aa)
  a ubiquinone + NADH + 5 H(+)(in) = a ubiquinol + NAD(+) + 4 H(+)(out)
- NuoK, NADH:ubiquinone oxidoreductase subunit 11 or 4L (chain K) (COG0713; EC 7.1.1.2): F7984_RS17960 (WP_066103278.1, 104 aa)
  a ubiquinone + NADH + 5 H(+)(in) = a ubiquinol + NAD(+) + 4 H(+)(out)
- NuoA, NADH:ubiquinone oxidoreductase subunit 3 (chain A) (COG0838; EC 7.1.1.2): F7984_RS17995 (WP_066109283.1, 126 aa)
  a ubiquinone + NADH + 5 H(+)(in) = a ubiquinol + NAD(+) + 4 H(+)(out)
- NuoJ, NADH:ubiquinone oxidoreductase subunit 6 (chain J) (COG0839; EC 7.1.1.2): F7984_RS17965 (WP_139892085.1, 184 aa)
  a ubiquinone + NADH + 5 H(+)(in) = a ubiquinol + NAD(+) + 4 H(+)(out)
- NuoC, NADH:ubiquinone oxidoreductase 27 kD subunit (chain C) (COG0852; EC 7.1.1.2): F7984_RS17985 (WP_140461890.1, 504 aa)
  a ubiquinone + NADH + 5 H(+)(in) = a ubiquinol + NAD(+) + 4 H(+)(out)
- NuoH, NADH:ubiquinone oxidoreductase subunit 1 (chain H) (COG1005; EC 7.1.1.2): F7984_RS17975 (WP_139892084.1, 333 aa)
  a ubiquinone + NADH + 5 H(+)(in) = a ubiquinol + NAD(+) + 4 H(+)(out)
- NuoN, NADH:ubiquinone oxidoreductase subunit 2 (chain N) (COG1007; EC 7.1.1.2): F7984_RS17945 (WP_140461887.1, 506 aa)
  a ubiquinone + NADH + 5 H(+)(in) = a ubiquinol + NAD(+) + 4 H(+)(out)
- NuoM, NADH:ubiquinone oxidoreductase subunit 4 (chain M) (COG1008; EC 7.1.1.2): F7984_RS17950 (WP_140461888.1, 505 aa)
  a ubiquinone + NADH + 5 H(+)(in) = a ubiquinol + NAD(+) + 4 H(+)(out)
- NuoL, Membrane H+-translocase/NADH:ubiquinone oxidoreductase subunit 5 (chain L)/Multisubunit Na+/H+ antiporter, MnhA subunit (COG1009; EC 7.1.1.2): F7984_RS17955 (WP_140461889.1, 621 aa), F7984_RS18400 (WP_140461911.1, 799 aa)
  a ubiquinone + NADH + 5 H(+)(in) = a ubiquinol + NAD(+) + 4 H(+)(out)
- NuoI, Formate hydrogenlyase subunit 6/NADH:ubiquinone oxidoreductase 23 kD subunit (chain I) (COG1143; EC 7.1.1.2): F7984_RS17970 (WP_066103287.1, 138 aa)
  a ubiquinone + NADH + 5 H(+)(in) = a ubiquinol + NAD(+) + 4 H(+)(out)
Not found in this genome: NuoG (COG1034), NuoF (COG1894), NuoE (COG1905), NDUFA12 (COG3761)

Pathway or system: NADH dehydrogenase.
